Organism: Thalassotalea euphylliae. Proteins placed by automatic annotation (unreviewed entries).

Sub-pathway: (S)-tetrahydrodipicolinate from L-aspartate
Step 1 of 4: aspartate kinase (EC 2.7.2.4). Genes: lysC (DXX94_02445, A0A3E0U0C2), DXX94_07705 (A0A3E0U0X1)
  L-aspartate + ATP = 4-phospho-L-aspartate + ADP [RHEA:23776]
Step 1 of 4: aspartate kinase (EC 2.7.2.4); homoserine dehydrogenase (EC 1.1.1.3). Genes: DXX94_07145 (A0A3E0U0K0), DXX94_12775 (A0A3E0U454)
  L-aspartate + ATP = 4-phospho-L-aspartate + ADP [RHEA:23776]
  L-homoserine + NAD(+) = L-aspartate 4-semialdehyde + NADH + H(+) [RHEA:15757]
  L-homoserine + NADP(+) = L-aspartate 4-semialdehyde + NADPH + H(+) [RHEA:15761]
Step 2 of 4: aspartate-semialdehyde dehydrogenase (EC 1.2.1.11). Genes: asd (DXX94_17165, A0A3E0U6X5)
  L-aspartate 4-semialdehyde + phosphate + NADP(+) = 4-phospho-L-aspartate + NADPH + H(+) [RHEA:24284]
Step 3 of 4: 4-hydroxy-tetrahydrodipicolinate synthase (EC 4.3.3.7). Genes: DXX94_08665 (A0A3E0U2J4), dapA (DXX94_00910, A0A3E0U7M3), dapA (DXX94_16290, A0A3E0U8E0)
  L-aspartate 4-semialdehyde + pyruvate = (2S,4S)-4-hydroxy-2,3,4,5-tetrahydrodipicolinate + H2O + H(+) [RHEA:34171]
Step 4 of 4: 4-hydroxy-tetrahydrodipicolinate reductase (EC 1.17.1.8). Genes: dapB (DXX94_03770, A0A3E0TYX6)
  (S)-2,3,4,5-tetrahydrodipicolinate + NADP(+) + H2O = (2S,4S)-4-hydroxy-2,3,4,5-tetrahydrodipicolinate + NADPH + H(+) [RHEA:35331]
  (S)-2,3,4,5-tetrahydrodipicolinate + NAD(+) + H2O = (2S,4S)-4-hydroxy-2,3,4,5-tetrahydrodipicolinate + NADH + H(+) [RHEA:35323]

Sub-pathway: LL-2,6-diaminopimelate from (S)-tetrahydrodipicolinate (succinylase route)
Step 1 of 3: 2,3,4,5-tetrahydropyridine-2,6-dicarboxylate N-succinyltransferase (EC 2.3.1.117). Genes: dapD (DXX94_17645, A0A3E0U731)
  (S)-2,3,4,5-tetrahydrodipicolinate + succinyl-CoA + H2O = (S)-2-succinylamino-6-oxoheptanedioate + CoA [RHEA:17325]
Step 3 of 3: succinyl-diaminopimelate desuccinylase (EC 3.5.1.18). Genes: dapE (DXX94_00930, A0A3E0TYB5), dapE (DXX94_12475, A0A3E0U4H5)
  N-succinyl-(2S,6S)-2,6-diaminopimelate + H2O = (2S,6S)-2,6-diaminopimelate + succinate [RHEA:22608]

Sub-pathway: DL-2,6-diaminopimelate from LL-2,6-diaminopimelate
Step 1 of 1: diaminopimelate epimerase (EC 5.1.1.7). Genes: dapF (DXX94_11920, A0A3E0U3S8)
  (2S,6S)-2,6-diaminopimelate = meso-2,6-diaminopimelate [RHEA:15393]

Sub-pathway: L-lysine from DL-2,6-diaminopimelate
Step 1 of 1: diaminopimelate decarboxylase (EC 4.1.1.20). Genes: lysA (DXX94_11915, A0A3E0U472)
  meso-2,6-diaminopimelate + H(+) = L-lysine + CO2 [RHEA:15101]

Pathway: L-lysine biosynthesis via DAP pathway (amino-acid biosynthesis) in Thalassotalea euphylliae.
